L-arginine biosynthesis in Muricoccus nepalensis

Class: Amino-acid biosynthesis. Proteins placed by automatic annotation (unreviewed entries).

Sub-pathway: N(2)-acetyl-L-ornithine from L-glutamate
Step 1 of 4: amino-acid N-acetyltransferase (EC 2.3.1.1); glutamate N-acetyltransferase (EC 2.3.1.35). Genes: argJ (EAH89_16770, A0A502FVE2)
  L-glutamate + acetyl-CoA = N-acetyl-L-glutamate + CoA + H(+) [RHEA:24292]
  N(2)-acetyl-L-ornithine + L-glutamate = N-acetyl-L-glutamate + L-ornithine [RHEA:15349]
Step 2 of 4: acetylglutamate kinase (EC 2.7.2.8). Genes: argB (EAH89_04625, A0A502GCZ4)
  N-acetyl-L-glutamate + ATP = N-acetyl-L-glutamyl 5-phosphate + ADP [RHEA:14629]
Step 3 of 4: N-acetyl-gamma-glutamyl-phosphate reductase (EC 1.2.1.38). Genes: argC (EAH89_17060, A0A502FUY5), argC (EAH89_15875, A0A502FVL5)
  N-acetyl-L-glutamate 5-semialdehyde + phosphate + NADP(+) = N-acetyl-L-glutamyl 5-phosphate + NADPH + H(+) [RHEA:21588]
Step 4 of 4: acetylornithine transaminase (EC 2.6.1.11). Genes: argD (EAH89_11155, A0A502GA04)
  N(2)-acetyl-L-ornithine + 2-oxoglutarate = N-acetyl-L-glutamate 5-semialdehyde + L-glutamate [RHEA:18049]

Sub-pathway: carbamoyl phosphate from bicarbonate
Step 1 of 1: carbamoyl-phosphate synthase (glutamine-hydrolyzing) (EC 6.3.5.5). Genes: carA (EAH89_22340, A0A502FHJ4)
  hydrogencarbonate + L-glutamine + 2 ATP + H2O = carbamoyl phosphate + L-glutamate + 2 ADP + phosphate + 2 H(+) [RHEA:18633]
  L-glutamine + H2O = L-glutamate + NH4(+) [RHEA:15889]
Step 1 of 1: carbamoyl-phosphate synthase (glutamine-hydrolyzing) (EC 6.3.5.5); carbamoyl-phosphate synthase (ammonia) (EC 6.3.4.16). Genes: carB (EAH89_22350, A0A502FI64)
  hydrogencarbonate + L-glutamine + 2 ATP + H2O = carbamoyl phosphate + L-glutamate + 2 ADP + phosphate + 2 H(+) [RHEA:18633]
  hydrogencarbonate + NH4(+) + 2 ATP = carbamoyl phosphate + 2 ADP + phosphate + 2 H(+) [RHEA:18029]

Sub-pathway: L-arginine from L-ornithine and carbamoyl phosphate
Step 2 of 3: argininosuccinate synthase (EC 6.3.4.5). Genes: argG (EAH89_12730, A0A502G743)
  L-citrulline + L-aspartate + ATP = 2-(N(omega)-L-arginino)succinate + AMP + diphosphate + H(+) [RHEA:10932]
Step 3 of 3: argininosuccinate lyase (EC 4.3.2.1). Genes: argH (EAH89_15995, A0A502FV25), EAH89_02805 (A0A502GFL3)
  2-(N(omega)-L-arginino)succinate = fumarate + L-arginine [RHEA:24020]
